Heme O biosynthesis in Pseudomonas eucalypticola

Class: Porphyrin-containing compound metabolism. Proteins placed by automatic annotation (unreviewed entries).

Sub-pathway: heme O from protoheme
Step 1 of 1: heme o synthase (EC 2.5.1.141). Genes: cyoE (HWQ56_00350, A0A7D5GY86), cyoE (HWQ56_05495, A0A7D5HLU9)
  heme b + (2E,6E)-farnesyl diphosphate + H2O = Fe(II)-heme o + diphosphate [RHEA:28070]
